Organism: Schrenkiella parvula
Source: MapMan bin assignment (PLAZA 5.0)

Genes assigned to this bin (10):
Sp3g12200, Sp4g01880, Sp4g18690, Sp4g27510, Sp5g09420, Sp6g15780, Sp7g22110, Sp7g35390, SpUn0042_0030, SpUN0680_0010

MapMan bin: RNA biosynthesis > transcriptional regulation > GRF-GIF transcription factor complex > component GRF
Identifier: 15.5.50.1
Parent bin: RNA biosynthesis > transcriptional regulation > GRF-GIF transcription factor complex
